Organism: Solanum lycopersicum
Source: MapMan bin assignment (PLAZA 5.0)

Genes assigned to this bin (5):
LOC101254907, LOC543830, PRO1, profilin, Solyc12g008590.3

MapMan bin: Cytoskeleton organisation > microfilament network > actin polymerisation > profilin actin nucleation protein
Identifier: 20.2.2.3
Parent bin: Cytoskeleton organisation > microfilament network > actin polymerisation
